# Tyrosine metabolism - Myxococcus xanthus
KEGG pathway mxa00350
Organism: Myxococcus xanthus (Prokaryotes > Bacteria > Myxococcota > Myxococcus)
The steps and any description are KEGG's general ones. This genome's genes are matched to them by orthology.
Class: Metabolism > Amino acid metabolism

Tyrosine degradation, tyrosine => homogentisate (module M00044, partly present):
1. L-Tyrosine <=> 3-(4-Hydroxyphenyl)pyruvate. L-Tyrosine + 2-Oxoglutarate <=> 3-(4-Hydroxyphenyl)pyruvate + L-Glutamate (R00734, EC 2.6.1.1, 2.6.1.9). Catalysed by aspartate aminotransferase: MXAN_3386, MXAN_0531; histidinol-phosphate aminotransferase: hisC (MXAN_4038), hisC (MXAN_4228).
2. 3-(4-Hydroxyphenyl)pyruvate => Homogentisate. 3-(4-Hydroxyphenyl)pyruvate + Oxygen <=> Homogentisate + CO2 (R02521, EC 1.13.11.27). Catalysed by 4-hydroxyphenylpyruvate dioxygenase: hppD (MXAN_2786).
3. Homogentisate => 4-Maleylacetoacetate. Homogentisate + Oxygen <=> 4-Maleylacetoacetate (R02519, EC 1.13.11.5). Catalysed by homogentisate 1,2-dioxygenase: hmgA (MXAN_2787).
4. 4-Maleylacetoacetate <=> 4-Fumarylacetoacetate (R03181, EC 5.2.1.2). Catalysed by maleylacetoacetate isomerase: maiA (MXAN_6348).
5. 4-Fumarylacetoacetate => Acetoacetate + Fumarate. Acetoacetate + Fumarate <=> 4-Fumarylacetoacetate + H2O (R01364, EC 3.7.1.2). Catalysed by fumarylacetoacetate (FAA) hydrolase: MXAN_6349.

Further reactions:
Tyramine => 4-Hydroxyphenylacetaldehyde. Tyramine + H2O + Oxygen <=> 4-Hydroxyphenylacetaldehyde + Ammonia + Hydrogen peroxide (R02382, EC 1.4.3.4). Catalysed by monoamine oxidase: MXAN_4930.
4-Hydroxyphenylacetate => 3,4-Dihydroxyphenylacetate. 4-Hydroxyphenylacetate + Oxygen + NADH + H+ <=> 3,4-Dihydroxyphenylacetate + NAD+ + H2O (R02698, EC 1.14.14.9). Catalysed by flavin reductase (NADH): MXAN_4827.
Succinate semialdehyde => Succinate. Succinate semialdehyde + NAD+ + H2O <=> Succinate + NADH + H+ (R00713, EC 1.2.1.16). Catalysed by succinate-semialdehyde dehydrogenase / glutarate-semialdehyde dehydrogenase: MXAN_0607.
Succinate semialdehyde => Succinate. Succinate semialdehyde + NADP+ + H2O <=> Succinate + NADPH + H+ (R00714, EC 1.2.1.16, 1.2.1.79). Catalysed by succinate-semialdehyde dehydrogenase / glutarate-semialdehyde dehydrogenase: MXAN_0607.
Dopamine => 3,4-Dihydroxyphenylacetaldehyde. Dopamine + H2O + Oxygen <=> 3,4-Dihydroxyphenylacetaldehyde + Ammonia + Hydrogen peroxide (R04300, EC 1.4.3.4). Catalysed by monoamine oxidase: MXAN_4930.
3-Methoxytyramine => 3-Methoxy-4-hydroxyphenylacetaldehyde. 3-Methoxytyramine + H2O + Oxygen <=> 3-Methoxy-4-hydroxyphenylacetaldehyde + Hydrogen peroxide + Ammonia (R04890, EC 1.4.3.4). Catalysed by monoamine oxidase: MXAN_4930.
L-Noradrenaline => 3,4-Dihydroxymandelaldehyde. L-Noradrenaline + H2O + Oxygen <=> 3,4-Dihydroxymandelaldehyde + Ammonia + Hydrogen peroxide (R02532, EC 1.4.3.4). Catalysed by monoamine oxidase: MXAN_4930.
L-Normetanephrine => 3-Methoxy-4-hydroxyphenylglycolaldehyde. L-Normetanephrine + H2O + Oxygen <=> 3-Methoxy-4-hydroxyphenylglycolaldehyde + Ammonia + Hydrogen peroxide (R04893, EC 1.4.3.4). Catalysed by monoamine oxidase: MXAN_4930.
L-Adrenaline => 3,4-Dihydroxymandelaldehyde. L-Adrenaline + H2O + Oxygen <=> 3,4-Dihydroxymandelaldehyde + Methylamine + Hydrogen peroxide (R02919, EC 1.4.3.4). Catalysed by monoamine oxidase: MXAN_4930.
L-Metanephrine => 3-Methoxy-4-hydroxyphenylglycolaldehyde. L-Metanephrine + H2O + Oxygen <=> 3-Methoxy-4-hydroxyphenylglycolaldehyde + Hydrogen peroxide + Methylamine (R04894, EC 1.4.3.4). Catalysed by monoamine oxidase: MXAN_4930.
3-Hydroxyphenylacetate => 3,4-Dihydroxyphenylacetate. 3-Hydroxyphenylacetate + Oxygen + NADH + H+ <=> 3,4-Dihydroxyphenylacetate + NAD+ + H2O (R03299, EC 1.14.14.9). Catalysed by flavin reductase (NADH): MXAN_4827.
3,4-Dihydroxyphenylethyleneglycol <=> 3,4-Dihydroxymandelaldehyde. 3,4-Dihydroxyphenylethyleneglycol + NAD+ <=> 3,4-Dihydroxymandelaldehyde + NADH + H+ (R04880, EC 1.1.1.1). Catalysed by S-(hydroxymethyl)glutathione dehydrogenase / alcohol dehydrogenase: MXAN_7094; alcohol dehydrogenase, propanol-preferring: MXAN_0456.
